Lysine biosynthesis in Cyclobacterium lianum CGMCC 1 6102
Subsystem of EMBL GEMs Cyclobacterium lianum CGMCC 1 6102, a genome-scale metabolic model of Cyclobacterium lianum CGMCC 1 6102. It holds 4 reactions and 3 genes.
The model file names no subsystems; reactions are grouped by the subsystem or pathway that their identifiers have in BiGG, VMH, KEGG or MetaCyc, so a group may be only a fragment of its pathway.

- 2,3-Dihydrodipicolinate + H+ + NADH <=> NAD+ + 2,3,4,5-Tetrahydrodipicolinate in the cytosol. Dihydrodipicolinate reductase (NADH) reversible (EC 1.3.1.26), encoded by WP_073097454.1.
- Acetyl-CoA + H2O + 2,3,4,5-Tetrahydrodipicolinate => CoA + N-Acetyl-L-2-amino-6-oxopimelate in the cytosol. L-2,3,4,5-tetrahydrodipicolinate N2-acetyltransferase (EC 2.3.1.89), encoded by WP_084097334.1.
- L-Glutamate + N-Acetyl-L-2-amino-6-oxopimelate <=> 2-Oxoglutarate + N6-Acetyl-LL-2,6-diaminoheptanedioate in the cytosol. E N-acetyl-L,L-diaminopimelate aminotransferase (EC 2.6.1.-), encoded by WP_073093426.1.
- H2O + N6-Acetyl-LL-2,6-diaminoheptanedioate <=> LL-2,6-Diaminoheptanedioate + Acetate in the cytosol. N-acetyl-L,L-diaminopimelate deacetylase (EC 3.5.1.47), no gene assigned.

Genes: WP_073093426.1, WP_073097454.1, WP_084097334.1